Organism: Cryobacterium lyxosi. Proteins placed by automatic annotation (unreviewed entries).

Other members. Genes: E3T27_12370 (A0A4R8ZC60)

Pathway: guanine degradation (purine metabolism) in Cryobacterium lyxosi.
